L-serine biosynthesis in Pseudolactococcus laudensis

Class: Amino-acid biosynthesis. Proteins placed by automatic annotation (unreviewed entries).

Sub-pathway: L-serine from 3-phospho-D-glycerate
Step 1 of 3: phosphoglycerate dehydrogenase (EC 1.1.1.95); 2-oxoglutarate reductase (EC 1.1.1.399). Genes: HZR21_04785 (A0A7V8N0P0)
  (2R)-3-phosphoglycerate + NAD(+) = 3-phosphooxypyruvate + NADH + H(+) [RHEA:12641]
  (R)-2-hydroxyglutarate + NAD(+) = 2-oxoglutarate + NADH + H(+) [RHEA:49612]
Step 2 of 3: phosphoserine transaminase (EC 2.6.1.52). Genes: serC (HZR21_04790, A0A7V8SJL1)
  O-phospho-L-serine + 2-oxoglutarate = 3-phosphooxypyruvate + L-glutamate [RHEA:14329]
  4-(phosphooxy)-L-threonine + 2-oxoglutarate = (R)-3-hydroxy-2-oxo-4-phosphooxybutanoate + L-glutamate [RHEA:16573]
Step 3 of 3: phosphoserine phosphatase (EC 3.1.3.3). Genes: serB (HZR21_09835, A0A7V8SKH7)
  O-phospho-D-serine + H2O = D-serine + phosphate [RHEA:24873]
  O-phospho-L-serine + H2O = L-serine + phosphate [RHEA:21208]
